External stimuli response > pathogen > effector-triggered immunity (ETI) network > RIN4-RPM1 immune signalling > RPM1-interacting factor (RIN4)
Magnolia biondii, MapMan bin assignment (PLAZA 5.0)

Identifier: 26.9.2.2.2
Parent bin: External stimuli response > pathogen > effector-triggered immunity (ETI) network > RIN4-RPM1 immune signalling

Genes assigned to this bin (2):
- MBI19_g29455_MAGBIO
- MBI11_g07441_MAGBIO
